AMP biosynthesis via de novo pathway in Microvirga vignae

Class: Purine metabolism. Proteins placed by automatic annotation (unreviewed entries).

Sub-pathway: AMP from IMP
Step 1 of 2: adenylosuccinate synthase (EC 6.3.4.4). Genes: purA (AA309_31340, A0A0H1R3S6)
  IMP + L-aspartate + GTP = N(6)-(1,2-dicarboxyethyl)-AMP + GDP + phosphate + 2 H(+) [RHEA:15753]
Step 2 of 2: adenylosuccinate lyase (EC 4.3.2.2). Genes: AA309_22340 (A0A0H1R7L5)
  N(6)-(1,2-dicarboxyethyl)-AMP = fumarate + AMP [RHEA:16853]
  (2S)-2-[5-amino-1-(5-phospho-beta-D-ribosyl)imidazole-4-carboxamido]succinate = 5-amino-1-(5-phospho-beta-D-ribosyl)imidazole-4-carboxamide + fumarate [RHEA:23920]
